Protein lipoylation via endogenous pathway in Halogeometricum pallidum JCM 14848

Class: Protein modification. Proteins placed by automatic annotation (unreviewed entries).

Sub-pathway: protein N(6)-(lipoyl)lysine from octanoyl-[acyl-carrier-protein]
Step 2 of 2: lipoyl synthase (EC 2.8.1.8). Genes: lipA (C474_13334, M0D1Q1), lipA (C474_09664, M0D8S7)
  [[Fe-S] cluster scaffold protein carrying a second [4Fe-4S](2+) cluster] + N(6)-octanoyl-L-lysyl-[protein] + 2 oxidized [2Fe-2S]-[ferredoxin] + 2 S-adenosyl-L-methionine + 4 H(+) = [[Fe-S] cluster scaffold protein] + N(6)-[(R)-dihydrolipoyl]-L-lysyl-[protein] + 4 Fe(3+) + 2 hydrogen sulfide + 2 5'-deoxyadenosine + 2 L-methionine + 2 reduced [2Fe-2S]-[ferredoxin] [RHEA:16585]
